MapMan bin: Redox homeostasis > ascorbate-based redox regulation > ascorbate metabolism > L-gulose and D-gluconorate biosynthesis pathways > L-gulono-1,4-lactone oxidase (GULLO)
Species: Chlamydomonas reinhardtii
Database: MapMan bin assignment (PLAZA 5.0)
Identifier: 10.5.6.2.1
Parent bin: Redox homeostasis > ascorbate-based redox regulation > ascorbate metabolism > L-gulose and D-gluconorate biosynthesis pathways

Genes assigned to this bin (1):
- CHLRE_03g177600v5 (uncharacterized protein)
